# Secondary metabolism > terpenoids > carotenoid biosynthesis > xanthophylls > neoxanthin biosynthesis cofactor (NXD1)

Organism: Quercus lobata
Source: MapMan bin assignment (PLAZA 5.0)

Genes assigned to this bin (1):
- QL03p049767

Identifier: 9.1.6.2.5
Parent bin: Secondary metabolism > terpenoids > carotenoid biosynthesis > xanthophylls
